# Cell wall organisation > hemicellulose > arabinogalactan > biosynthesis > beta-1,6-glucuronosyltransferase

Organism: Chenopodium quinoa
Source: MapMan bin assignment (MapMan store resource 546)

Genes assigned to this bin (3):
- aur62018306-ra
- aur62030575-ra
- aur62040511-ra

Identifier: 21.2.5.1.3
Parent bin: Cell wall organisation > hemicellulose > arabinogalactan > biosynthesis
